# Phytohormone action > signalling peptides > NCRP (non-cysteine-rich-peptide) category > IDL-peptide activity > IDA/IDL-peptide receptor kinase (HAESA)

Organism: Spirodela polyrhiza
Source: MapMan bin assignment (MapMan store resource 545)

Genes assigned to this bin (1):
- spipo26g0023700

Identifier: 11.10.1.5.2
Parent bin: Phytohormone action > signalling peptides > NCRP (non-cysteine-rich-peptide) category > IDL-peptide activity
